# Cell cycle organisation > organelle division > plastid division > FtsZ ring placement > assembly regulator (ARC6)

Organism: Sorghum bicolor
Source: MapMan bin assignment (PLAZA 5.0)

Genes assigned to this bin (1):
- LOC8068265 (protein ACCUMULATION AND REPLICATION OF CHLOROPLASTS 6, chloroplastic)

Identifier: 13.6.1.2.5
Parent bin: Cell cycle organisation > organelle division > plastid division > FtsZ ring placement
